Organism: Mucilaginibacter oryzae. Proteins placed by automatic annotation (unreviewed entries).

Other members. Genes: lspA (LX99_04626, A0A316GYH8), lspA (LX99_01051, A0A316HZT1)

Pathway: lipoprotein biosynthesis (signal peptide cleavage) (protein modification) in Mucilaginibacter oryzae.
